MapMan bin: RNA biosynthesis > RNA polymerase II-dependent transcription > transcription co-activation > TFIId complex > component HAF/TAF1
Species: Oryza alta
Database: MapMan bin assignment (PLAZA 5.0)
Identifier: 15.3.4.2.2
Parent bin: RNA biosynthesis > RNA polymerase II-dependent transcription > transcription co-activation > TFIId complex

Genes assigned to this bin (2):
- GWHGAZTO039819
- GWHGAZTO088581
